Organism: Phototrophicus methaneseepsis ZRK33, genome GCF_015500095.1 (Chloroflexota); 4 of 9 orthologous groups of one pathway present.

- UbiA, 4-hydroxybenzoate polyprenyltransferase (COG0382; EC 2.5.1.39): G4Y79_RS13015 (WP_195168707.1, 310 aa), G4Y79_RS16150 (WP_228845257.1, 301 aa)
  an all-trans-polyprenyl diphosphate + 4-hydroxybenzoate = a 4-hydroxy-3-(all-trans-polyprenyl)benzoate + diphosphate
- UbiH, 2-polyprenyl-6-methoxyphenol hydroxylase (COG0654; EC 1.14.13.240): G4Y79_RS22280 (WP_195170448.1, 454 aa)
  a 2-(all-trans-polyprenyl)phenol + NADPH + O2 + H(+) = a 3-(all-trans-polyprenyl)benzene-1,2-diol + NADP(+) + H2O
- AarF, Probable protein kinase of UbiI (COG0661): G4Y79_RS21210 (WP_195170245.1, 701 aa)
- UbiG, 2-polyprenyl-6-hydroxyphenol methylase (COG2227; EC 2.1.1.222): G4Y79_RS00720 (WP_195170997.1, 419 aa), G4Y79_RS02245 (WP_195171285.1, 249 aa), G4Y79_RS07415 (WP_195172256.1, 235 aa), G4Y79_RS08075 (WP_195172381.1, 291 aa), G4Y79_RS08080 (WP_195172382.1, 307 aa), G4Y79_RS08180 (WP_195172402.1, 187 aa), G4Y79_RS14845 (WP_195169056.1, 261 aa), G4Y79_RS17855 (WP_195169611.1, 251 aa), G4Y79_RS22235 (WP_195170439.1, 257 aa), G4Y79_RS23670 (WP_195170718.1, 203 aa)
  a 3-(all-trans-polyprenyl)benzene-1,2-diol + S-adenosyl-L-methionine = a 2-methoxy-6-(all-trans-polyprenyl)phenol + S-adenosyl-L-homocysteine + H(+)
Not found in this genome: UbiC (COG3161), UbiD (COG0043), UbiX (COG0163), COQ7 (COG2941), COQ4 (COG5031)

Pathway or system: Ubiquinone biosynthesis.
